GMP biosynthesis in Allobrachymonas denitrificans DSM 15123

Class: Purine metabolism. Proteins placed by automatic annotation (unreviewed entries).

Sub-pathway: GMP from XMP (L-Gln route)
Step 1 of 1: GMP synthase (glutamine-hydrolyzing) (EC 6.3.5.2). Genes: guaA (SAMN02745977_01053, A0A1H8FGR6)
  XMP + L-glutamine + ATP + H2O = GMP + L-glutamate + AMP + diphosphate + 2 H(+) [RHEA:11680]
